Organism: Mimulus guttatus
Source: MguttatusCyc enzyme list, placed on PMN pathways by enzyme name (computationally predicted pathway/genome database)

Reactions in order:
1. (2E,6E)-farnesyl diphosphate + 5 3-methylbut-3-en-1-yl diphosphate => all-trans-octaprenyl diphosphate + 5 diphosphate (EC 2.5.1.90)
   enzyme: all-trans-octaprenyl-diphosphate synthase, encoded by Migut.M00683, Migut.M00682, Migut.H02035

Genes (3): Migut.M00683, Migut.M00682, Migut.H02035

The pathway described above is: octaprenyl diphosphate biosynthesis

Identifier: PWY-5783
Pathway class: All-trans Polyprenyl Diphosphate Biosynthesis
Linked pathways: all-trans-octaprenyl diphosphate -> demethylmenaquinol-8 biosynthesis I; (2E,6E)-farnesyl diphosphate -> trans, trans-farnesyl diphosphate biosynthesis; all-trans-octaprenyl diphosphate -> demethylmenaquinol-8 biosynthesis I -> ubiquinol-8 biosynthesis (early decarboxylation)
Evidence in the reference record: experimental

Summary (from the reference record of this pathway):
In this pathway multiple units of isopentenyl diphosphate (IPP) undergo a series of polymerizations to form a polyisoprenoid chain.

The sequential addition of isoprenyl units to (2E,6E)-farnesyl diphosphate is performed by polyprenyl diphosphate synthase enzymes such as the Escherichia coli enzyme octaprenyl diphosphate synthase.

Additional isoprenoid units are added to a maximal length that is determined by the specific enzyme. Most organisms generate polyprenyl chains of predominantly one length. Once completed, the polyprenyl chain is incorporated into other molecules, such as quinones. The enzyme that attaches the polyprenyl chain to the quinone precursor molecule does not have a preference towards a particular length. Thus, the length of the polyprenyl chain in the mature quinone molecule is determined by the predominant polyprenyl diphosphate synthase enzyme of the organism.

In most organisms there is one type of a predominant quinone, with a specific polyprenyl chain length. However, most organisms also have minor amounts of quinones with a different polyprenyl chain length. Quinones containing chains of 8 prenyl units are found in all kingdoms of life. They are particularly common among the Archaea (in the form of menaquinone-8) and the Enterobacteriaceae. For a review detailing the distribution of polyprenyl chain length in different bacteria, see [PMID 7022156].

In Escherichia coli K-12 the initial addition of two isoprenyl units to form (2E,6E)-farnesyl diphosphate is catalyzed by geranyl diphosphate synthase / farnesyl diphosphate synthase, encoded by ispA. Additional isoprenoid units are added sequentially to a maximal length of 8 units by octaprenyl diphosphate synthase, encoded by ispB.
